MapMan bin: Amino acid metabolism > biosynthesis > aspartate family > asparagine > glutamine-dependent asparagine synthetase
Species: Glycine max
Database: MapMan bin assignment (PLAZA 5.0)
Identifier: 4.1.2.1.1
Parent bin: Amino acid metabolism > biosynthesis > aspartate family > asparagine

Genes assigned to this bin (7):
- AS1 (asparagine synthetase 1)
- AS2 (asparagine synthetase 2)
- LOC100788806 (asparagine synthetase [glutamine-hydrolyzing] 3)
- LOC100797022 (asparagine synthetase-like)
- LOC100798318 (asparagine synthetase [glutamine-hydrolyzing] 2)
- LOC547877 (asparagine synthetase)
- LOC732660 (asparagine synthetase [glutamine-hydrolyzing] 3)
